L-arabinose degradation via L-ribulose in Niabella ginsenosidivorans

Class: Carbohydrate degradation. Proteins placed by automatic annotation (unreviewed entries).

Sub-pathway: D-xylulose 5-phosphate from L-arabinose (bacterial route)
Step 1 of 3: L-arabinose isomerase (EC 5.3.1.4). Genes: araA (A8C56_11550, A0A1A9I1M1)
  beta-L-arabinopyranose = L-ribulose [RHEA:14821]
